# Protein modification > phosphorylation > TKL protein kinase superfamily > URK kinase families > protein kinase (URK-3)

Organism: Triticum aestivum
Source: MapMan bin assignment (PLAZA 5.0)

Genes assigned to this bin (3):
- LOC123040016 (probably inactive receptor-like protein kinase At2g46850)
- LOC123048235 (probably inactive receptor-like protein kinase At2g46850)
- TraesCS2A03G0047800

Identifier: 18.4.1.29.3
Parent bin: Protein modification > phosphorylation > TKL protein kinase superfamily > URK kinase families
